Organism: Vreelandella azerica. Proteins placed by automatic annotation (unreviewed entries).

Member: chorismate lyase (EC 4.1.3.40). Genes: ubiC (HLB35_13680, A0A7Y3TZG1)
  chorismate = 4-hydroxybenzoate + pyruvate [RHEA:16505]
Member: 4-hydroxybenzoate polyprenyltransferase (EC 2.5.1.39). Genes: ubiA (HLB35_13685, A0A7Y3TYF1)
  all-trans-octaprenyl diphosphate + 4-hydroxybenzoate = 4-hydroxy-3-(all-trans-octaprenyl)benzoate + diphosphate [RHEA:27782]
Member: 2-methoxy-6-polyprenyl-1,4-benzoquinol methylase (EC 2.1.1.201); demethylmenaquinone methyltransferase (EC 2.1.1.163). Genes: ubiE (HLB35_05305, A0A7Y3TW86)
  a 2-methoxy-6-(all-trans-polyprenyl)benzene-1,4-diol + S-adenosyl-L-methionine = a 5-methoxy-2-methyl-3-(all-trans-polyprenyl)benzene-1,4-diol + S-adenosyl-L-homocysteine + H(+) [RHEA:28286]
  a 2-demethylmenaquinol + S-adenosyl-L-methionine = a menaquinol + S-adenosyl-L-homocysteine + H(+) [RHEA:42640]
Member: 4-hydroxy-3-polyprenylbenzoate decarboxylase (EC 4.1.1.98). Genes: ubiD (HLB35_00700, A0A7Y3X8I4)
  a 4-hydroxy-3-(all-trans-polyprenyl)benzoate + H(+) = a 2-(all-trans-polyprenyl)phenol + CO2 [RHEA:41680]
Member: 3-demethylubiquinol 3-O-methyltransferase (EC 2.1.1.64); 2-polyprenyl-6-hydroxyphenol methylase (EC 2.1.1.222). Genes: ubiG (HLB35_15370, A0A7Y3TYV7)
  a 3-demethylubiquinol + S-adenosyl-L-methionine = a ubiquinol + S-adenosyl-L-homocysteine + H(+) [RHEA:44380]
  a 3-(all-trans-polyprenyl)benzene-1,2-diol + S-adenosyl-L-methionine = a 2-methoxy-6-(all-trans-polyprenyl)phenol + S-adenosyl-L-homocysteine + H(+) [RHEA:31411]
Other members. Genes: ubiB (HLB35_05295, A0A7Y3TW35), HLB35_06485 (A0A7Y3TWG4), ubiJ (HLB35_05300, A0A7Y3TXL8), ubiK (HLB35_14075, A0A7Y3TYI7), HLB35_14925 (A0A7Y3U093)

Pathway: ubiquinone biosynthesis (cofactor biosynthesis) in Vreelandella azerica.
